KDO(2)-lipid A biosynthesis in Providencia rustigianii DSM 4541

Class: Glycolipid biosynthesis. Proteins placed by automatic annotation (unreviewed entries).

Sub-pathway: KDO(2)-lipid A from CMP-3-deoxy-D-manno-octulosonate and lipid IV(A)
Step 3 of 4: Kdo2-lipid IVA acyltransferase (EC 2.3.1.241). Genes: lpxL (PROVRUST_05452, D1NZU4)
  an alpha-Kdo-(2->4)-alpha-Kdo-(2->6)-lipid IVA + a fatty acyl-[ACP] = an alpha-Kdo-(2->4)-alpha-Kdo-(2->6)-(acyl)-lipid IVA + holo-[ACP] [RHEA:69396]
Step 4 of 4: acyl-Kdo2-lipid IVA acyltransferase (EC 2.3.1.243). Genes: msbB (PROVRUST_05050, D1NZ80)
  an alpha-Kdo-(2->4)-alpha-Kdo-(2->6)-(acyl)-lipid IVA + a fatty acyl-[ACP] = an alpha-Kdo-(2->4)-alpha-Kdo-(2->6)-lipid A + holo-[ACP] [RHEA:69400]

Not placed at a step:
Other members. Genes: acpP (PROVRUST_07409, D1P5A4)
